L-tryptophan biosynthesis in Humitalea rosea

Class: Amino-acid biosynthesis. Proteins placed by automatic annotation (unreviewed entries).

Sub-pathway: L-tryptophan from chorismate
Step 1 of 5: anthranilate synthase (EC 4.1.3.27). Genes: C8P66_104127 (A0A2W7ISM4)
  chorismate + L-glutamine = anthranilate + pyruvate + L-glutamate + H(+) [RHEA:21732]
Step 2 of 5: anthranilate phosphoribosyltransferase (EC 2.4.2.18). Genes: trpD (C8P66_10122, A0A2W7ITM2)
  N-(5-phospho-beta-D-ribosyl)anthranilate + diphosphate = 5-phospho-alpha-D-ribose 1-diphosphate + anthranilate [RHEA:11768]
Step 3 of 5: phosphoribosylanthranilate isomerase (EC 5.3.1.24). Genes: trpF (C8P66_107108, A0A2W7J5P8)
  N-(5-phospho-beta-D-ribosyl)anthranilate = 1-(2-carboxyphenylamino)-1-deoxy-D-ribulose 5-phosphate [RHEA:21540]
Step 4 of 5: indole-3-glycerol-phosphate synthase (EC 4.1.1.48). Genes: trpC (C8P66_10121, A0A2W7IVL4)
  1-(2-carboxyphenylamino)-1-deoxy-D-ribulose 5-phosphate + H(+) = (1S,2R)-1-C-(indol-3-yl)glycerol 3-phosphate + CO2 + H2O [RHEA:23476]
Step 5 of 5: tryptophan synthase (EC 4.2.1.20). Genes: trpA (C8P66_107110, A0A2W7IK47), trpB (C8P66_107109, A0A2W7ILU3)
  (1S,2R)-1-C-(indol-3-yl)glycerol 3-phosphate + L-serine = D-glyceraldehyde 3-phosphate + L-tryptophan + H2O [RHEA:10532]
